Gut microbiome atlas model msp_1031: Lipopolysaccharide biosynthesis
Organism: unclassified Sutterella (metagenomic species pangenome msp_1031)
17 reactions.
The model file names no subsystems; reactions are grouped by the subsystem or pathway that their identifiers have in BiGG, VMH, KEGG or MetaCyc, so a group may be only a fragment of its pathway.

1. 2-Dehydro-3-deoxy-D-octonate-8-phosphate, EC 2.5.1.55, 4.1.2.16
   H2O + Phosphoenolpyruvate + D-Arabinose5-phosphate -> Phosphate + H+ + 3-Deoxy-D-manno-octulosonate8-phosphate  (cytosol)

2. 3-Deoxy-D-manno-octulosonate-8-phosphate 8-phosphohydrolase, EC 3.1.3.45
   H2O + 3-Deoxy-D-manno-octulosonate8-phosphate -> Phosphate + H+ + KDO  (cytosol)

3. CTP:3-deoxy-D-manno-octulosonate cytidylyltransferase, EC 2.7.7.38
   CTP + KDO -> PPi + CMP-KDO  (cytosol)

4. 3-deoxy-D-manno-octulosonic acid transferase, EC 2.-.-.-
   CMP-KDO + Lipid IV(A) <-> CMP + KDO-lipid IV(A)  (cytosol)

5. 3-deoxy-D-manno-octulosonic acid transferase, EC 2.-.-.-
   CMP-KDO + KDO-lipid IV(A) <-> CMP + kdo2-lipid iva  (cytosol)

6. Endotoxin Synthesis (lauroyl transferase), EC 2.3.1.-
   kdo2-lipid iva + Dodecanoyl-ACP -> Lauroyl-KDO2-lipid IV(A) + ACP  (cytosol)

7. sedoheptulose 7-phosphate isomerase, EC 5.-.-.-
   Sedoheptulose7-phosphate <-> D-Glycero-D-manno-heptose7-phosphate  (cytosol)

8. D-glycero-D-manno-heptose 7-phosphate kinase, EC 2.7.-.-, 2.7.1.-
   ATP + D-Glycero-D-manno-heptose7-phosphate -> ADP + D-Glycero-D-manno-heptose1-7-bisphosphate  (cytosol)

9. D-glycero-D-manno-heptose 1,7-bisphosphate phosphatase, EC 3.1.-.-
   H2O + D-Glycero-D-manno-heptose1-7-bisphosphate -> Phosphate + H+ + D-Glycero-D-manno-heptose1-phosphate  (cytosol)

10. D-glycero-D-manno-hepose 1-phosphate adenyltransferase, EC 2.7.-.-, 2.7.7.-
   ATP + D-Glycero-D-manno-heptose1-phosphate <-> PPi + ADP-D-glycero-D-manno-heptose  (cytosol)

11. ADP-D-glycero-D-manno-heptose 6-epimerase, EC 5.1.3.20
   ADP-D-glycero-D-manno-heptose <-> ADP-L-glycero-D-manno-heptose  (cytosol)

12. (R)-3-Hydroxytetradecanoly-[acyl-carrier-protein]:UDP-N-acetyl-, EC 2.3.1.129
   UDP-N-acetylglucosamine + HMA -> UDP-3-O-(beta-hydroxymyristoyl)-N-acetylglucosamine + ACP  (cytosol)

13. UDP-3-O-acetylglucosamine deacetylase, EC 3.5.1.-
   H2O + UDP-3-O-(beta-hydroxymyristoyl)-N-acetylglucosamine -> Acetate + UDP-3-O-(beta-hydroxymyristoyl)-D-glucosamine  (cytosol)

14. UDP-3-O-(3-hydroxymyristoyl)glucosamine acyltransferase, EC 2.3.1.-
   UDP-3-O-(beta-hydroxymyristoyl)-D-glucosamine + HMA -> H+ + UDP-2,3-bis(3-hydroxytetradecanoyl)glucosamine + ACP  (cytosol)

15. UDP-2,3-bis(3-hydroxytetradecanoyl)glucosamine diphosphatase, EC 3.6.1.-
   H2O + UDP-2,3-bis(3-hydroxytetradecanoyl)glucosamine -> UMP + Lipid X  (cytosol)

16. UDP-2,3-bis(3-hydroxytetradecanoyl)-beta-D-glucosamine:2,3-bis-(3-, EC 2.4.1.182
   UDP-2,3-bis(3-hydroxytetradecanoyl)glucosamine + Lipid X <-> UDP + Lipid A disaccharide  (cytosol)

17. ATP:2,3,2',3'-tetrakis(3-hydroxytetradecanoyl)-D-glucosaminyl-beta-, EC 2.7.1.130
   ATP + Lipid A disaccharide -> ADP + Lipid IV(A)  (cytosol)